CD84
Organism: Ovis aries

Receptors in cell-cell communication lists:
- CD84: listed by ConnectomeDB2025; inferred from the human pair; PMID 11564780